Transport, Outer Membrane Porin in Eudoraea adriatica DSM 19308
Subsystem of EMBL GEMs Eudoraea adriatica DSM 19308, a genome-scale metabolic model of Eudoraea adriatica DSM 19308. It holds 67 reactions and 4 genes.
The model file names no subsystems; reactions are grouped by the subsystem or pathway that their identifiers have in BiGG, VMH, KEGG or MetaCyc, so a group may be only a fragment of its pathway.

- 5-Dehydro-D-gluconate [extracellular space] <-> 5-Dehydro-D-gluconate [periplasm]. 5-Dehydro-D-gluconate transport via diffusion (extracellular to periplasm), no gene assigned.
- Acetoacetate [extracellular space] <-> Acetoacetate [periplasm]. Acetoacetate transport via diffusion (extracellular to periplasm), no gene assigned.
- Acetate [extracellular space] <-> Acetate [periplasm]. Acetate transport via diffusion (extracellular to periplasm), encoded by WP_019669258.1 or WP_040443994.1.
- Agmatine [extracellular space] <-> Agmatine [periplasm]. Agmatine transport via diffusion (extracellular to periplasm), no gene assigned.
- L-Asparagine [extracellular space] <-> L-Asparagine [periplasm]. L-asparagine transport via diffusion (extracellular to periplasm), no gene assigned.
- Arsenite [extracellular space] <-> Arsenite [periplasm]. Arsenite transport via diffusion (extracellular to periplasm), no gene assigned.
- Butyrate (n-C4:0) [extracellular space] <-> Butyrate (n-C4:0) [periplasm]. Butyrate transport via diffusion (extracellular to periplasm), encoded by WP_019669258.1 or WP_040443994.1.
- Calcium [extracellular space] <-> Calcium [periplasm]. Calcium (Ca+2) transport via diffusion (extracellular to periplasm) (EC 3.6.3.8), encoded by WP_019669258.1 or WP_040443994.1.
- Cadmium [extracellular space] <-> Cadmium [periplasm]. Cadmium (Cd+2) transport via diffusion (extracellular to periplasm), encoded by WP_019669258.1 or WP_040443994.1.
- Chloride [extracellular space] <-> Chloride [periplasm]. Chloride (Cl-1) transport via diffusion (extracellular to periplasm), encoded by WP_019669258.1 or WP_040443994.1.
- CO2 [extracellular space] <-> CO2 [periplasm]. CO2 transport via diffusion (extracellular to periplasm), encoded by WP_019669258.1 or WP_040443994.1.
- Co2+ [extracellular space] <-> Co2+ [periplasm]. Cobalt (Co+2) transport via diffusion (extracellular to periplasm), encoded by WP_019669258.1 or WP_040443994.1.
- Cu2+ [extracellular space] <-> Cu2+ [periplasm]. Copper (Cu+2) transport via diffusion (extracellular to periplasm), encoded by WP_019669258.1 or WP_040443994.1.
- Decanoate (n-C10:0) [extracellular space] <-> Decanoate (n-C10:0) [periplasm]. Decanoate transport via diffusion (extracellular to periplasm), no gene assigned.
- Ethanol [extracellular space] <-> Ethanol [periplasm]. Ethanol transport via diffusion (extracellular to periplasm), encoded by WP_019669258.1 or WP_040443994.1.
- Fe2+ [extracellular space] <-> Fe2+ [periplasm]. Iron (II) transport via diffusion (extracellular to periplasm), encoded by WP_019669258.1 or WP_040443994.1.
- Fe3+ [extracellular space] <-> Fe3+ [periplasm]. Iron (III) transport via diffusion (extracellular to periplasm), encoded by WP_019669258.1 or WP_040443994.1.
- Formate [extracellular space] <-> Formate [periplasm]. Formate transport via diffusion (extracellular to periplasm), encoded by WP_019669258.1 or WP_040443994.1.
- Fructoselysine [extracellular space] <-> Fructoselysine [periplasm]. Fructoselysine transporter via diffusion (extracellular), no gene assigned.
- D-Fructose [extracellular space] <-> D-Fructose [periplasm]. D-fructose transport via diffusion (extracellular to periplasm), no gene assigned.
- L-Fucose [extracellular space] <-> L-Fucose [periplasm]. L-fucose transport via diffusion (extracellular to periplasm), no gene assigned.
- D-Glucose 1-phosphate [extracellular space] <-> D-Glucose 1-phosphate [periplasm]. D-glucose 1-phosphate transport via diffusion, no gene assigned.
- Sn-Glycero-3-phosphoethanolamine [extracellular space] <-> Sn-Glycero-3-phosphoethanolamine [periplasm]. Glycero-3-phosphoethanolamine transport via diffusion (extracellular to periplasm), no gene assigned.
- Glycerophosphoglycerol [extracellular space] <-> Glycerophosphoglycerol [periplasm]. Glycerophoglycerol transport via diffusion (extracellular to periplasm), no gene assigned.
- Alpha-D-Galactose 1-phosphate [extracellular space] <-> Alpha-D-Galactose 1-phosphate [periplasm]. D-galactose 1-phosphate transport via diffusion (extracellular to periplasm), no gene assigned.
- D-Galactose [extracellular space] <-> D-Galactose [periplasm]. D-galactose transport via diffusion (extracellular to periplasm), no gene assigned.
- D-Galacturonate [extracellular space] <-> D-Galacturonate [periplasm]. D-galacturonate transport via diffusion (extracellular to periplasm), encoded by WP_019669258.1 or WP_040443994.1.
- D-Glucuronate [extracellular space] <-> D-Glucuronate [periplasm]. D-glucuronat transport via diffusion (extracellular to periplasm), encoded by WP_019669258.1 or WP_040443994.1.
- L-Glutamine [extracellular space] <-> L-Glutamine [periplasm]. L-glutamine transport via diffusion (extracellular to periplasm), no gene assigned.
- Glycerol 3-phosphate [extracellular space] <-> Glycerol 3-phosphate [periplasm]. Glycerol-3-phosphate transport via diffusion (extracellular to periplasm), no gene assigned.
- Glycerol [extracellular space] <-> Glycerol [periplasm]. Glycerol transport via diffusion (extracellular to periplasm), encoded by WP_019669258.1 or WP_040443994.1.
- Reduced glutathione [extracellular space] <-> Reduced glutathione [periplasm]. Glutathione transport via diffusion (extracellular to periplasm), no gene assigned.
- H2O [extracellular space] <-> H2O [periplasm]. H2O transport via diffusion (extracellular to periplasm), encoded by WP_019669258.1 or WP_019671454.1 or WP_040443994.1 or WP_083930785.1 (can also be spontaneous).
- H2 [extracellular space] <-> H2 [periplasm]. Hydrogen transport via diffusion (extracellular to periplasm), encoded by WP_019669258.1 or WP_040443994.1.
- H+ [extracellular space] <-> H+ [periplasm]. Proton transport via diffusion (extracellular to periplasm), encoded by WP_019669258.1 or WP_040443994.1.
- Hypoxanthine [extracellular space] <-> Hypoxanthine [periplasm]. Hypoxanthine transport via diffusion (extracellular to periplasm), encoded by WP_019669258.1 or WP_040443994.1.
- L-Idonate [extracellular space] <-> L-Idonate [periplasm]. L-idonate transport via diffusion (extracellular to periplasm), no gene assigned.
- L-Isoleucine [extracellular space] <-> L-Isoleucine [periplasm]. L-isoleucine transport via diffusion (extracellular to periplasm), encoded by WP_019669258.1 or WP_040443994.1.
- Myo-Inositol [extracellular space] <-> Myo-Inositol [periplasm]. Inositol transport via diffusion (extracellular to periplasm), no gene assigned.
- Potassium [extracellular space] <-> Potassium [periplasm]. Potassium transport via diffusion (extracellular to periplasm), encoded by WP_019669258.1 or WP_040443994.1.
- L-alanine-D-glutamate [extracellular space] <-> L-alanine-D-glutamate [periplasm]. L-alanyl-D-glutamate transport via diffusion (extracellular to periplasm), no gene assigned.
- L-alanine-L-glutamate [extracellular space] <-> L-alanine-L-glutamate [periplasm]. L-alanyl-L-glutamate transport via diffusion (extracellular to periplasm), no gene assigned.
- Lactose [extracellular space] <-> Lactose [periplasm]. Lactose transport via diffusion (extracellular to periplasm), no gene assigned.
- L-Leucine [extracellular space] <-> L-Leucine [periplasm]. L-leucine transport via diffusion (extracellular to periplasm), encoded by WP_019669258.1 or WP_040443994.1.
- L-Lysine [extracellular space] <-> L-Lysine [periplasm]. L-lysine transport via diffusion (extracellular to periplasm), encoded by WP_019669258.1 or WP_040443994.1.
- Methanol [extracellular space] <-> Methanol [periplasm]. Methanol transport via diffusion (extracellular to periplasm), encoded by WP_019669258.1 or WP_040443994.1.
- Magnesium [extracellular space] <-> Magnesium [periplasm]. Magnesium (Mg+2) transport via diffusion (extracellular to periplasm), encoded by WP_019669258.1 or WP_040443994.1.
- Mn2+ [extracellular space] <-> Mn2+ [periplasm]. Manganese (Mn+2) transport via diffusion (extracellular to periplasm), encoded by WP_019669258.1 or WP_040443994.1.
- Sodium [extracellular space] <-> Sodium [periplasm]. Sodium transport via diffusion (extracellular to periplasm), encoded by WP_019669258.1 or WP_040443994.1.
- Ammonium [extracellular space] <-> Ammonium [periplasm]. Ammonia transport via diffusion (extracellular to periplasm), encoded by WP_019669258.1 or WP_040443994.1 (can also be spontaneous).
- Nickel [extracellular space] <-> Nickel [periplasm]. Nickel transport via diffusion (extracellular to periplasm), encoded by WP_019669258.1 or WP_040443994.1.
- NMN [extracellular space] <-> NMN [periplasm]. NMN transport via diffusion (extracellular to periplasm), no gene assigned.
- Nitrite [extracellular space] <-> Nitrite [periplasm]. Nitrite transport via diffusion (extracellular to periplasm), encoded by WP_019669258.1 or WP_040443994.1.
- Nitrate [extracellular space] <-> Nitrate [periplasm]. Nitrate transport via diffusion (extracellular to periplasm), encoded by WP_019669258.1 or WP_040443994.1.
- Octanoate (n-C8:0) [extracellular space] <-> Octanoate (n-C8:0) [periplasm]. Octanoate transport via diffusion (extracellular to periplasm), no gene assigned.
- Phosphate [extracellular space] <-> Phosphate [periplasm]. Phosphate transport via diffusion (extracellular to periplasm), encoded by WP_019669258.1 or WP_040443994.1.
- Propionate (n-C3:0) [extracellular space] <-> Propionate (n-C3:0) [periplasm]. Propionate transport via diffusion, encoded by WP_019669258.1 or WP_040443994.1.
- L-Prolinylglycine [extracellular space] <-> L-Prolinylglycine [periplasm]. L-Prolinylglycine transport via diffusion (extracellular to periplasm), no gene assigned.
- L-Proline [extracellular space] <-> L-Proline [periplasm]. L-proline transport via diffusion (extracellular to periplasm), no gene assigned.
- Pyruvate [extracellular space] <-> Pyruvate [periplasm]. Pyruvate transport via diffusion (extracellular to periplasm), encoded by WP_019669258.1 or WP_040443994.1.
- Salmochelin-SX [extracellular space] <-> Salmochelin-SX [periplasm]. Salmochelin SX via diffusion extracellular to periplasm, no gene assigned.
- Sulfate [extracellular space] <-> Sulfate [periplasm]. Sulfate transport via diffusion (extracellular to periplasm), encoded by WP_019669258.1 or WP_040443994.1.
- D-tartrate [extracellular space] <-> D-tartrate [periplasm]. D-tartrate transport via diffusion (extracellular to periplasm), no gene assigned.
- Trehalose [extracellular space] <-> Trehalose [periplasm]. Trehalose transport via diffusion (extracellular to periplasm), no gene assigned.
- L-Valine [extracellular space] <-> L-Valine [periplasm]. L-valine transport via diffusion (extracellular to periplasm), encoded by WP_019669258.1 or WP_040443994.1.
- D-Xylose [extracellular space] <-> D-Xylose [periplasm]. D-xylose transport via diffusion (extracellular to periplasm), no gene assigned.
- Zinc [extracellular space] <-> Zinc [periplasm]. Zinc (Zn+2) transport via diffusion (extracellular to periplasm), encoded by WP_019669258.1 or WP_040443994.1.